Organism: Streptomyces ficellus. Proteins placed by automatic annotation (unreviewed entries).

Other members. Genes: shc (EIZ62_04350, A0A6I6FMM7)

Pathway: hopanoid biosynthesis (secondary metabolite biosynthesis) in Streptomyces ficellus.
